Peptidoglycan recycling in Nitrosovibrio tenuis

Class: Cell wall biogenesis. Proteins placed by automatic annotation (unreviewed entries).

Member: anhydro-N-acetylmuramic acid kinase (EC 2.7.1.170). Genes: anmK (SAMN05216387_106105, A0A1H7NA26)
  1,6-anhydro-N-acetyl-beta-muramate + ATP + H2O = N-acetyl-D-muramate 6-phosphate + ADP + H(+) [RHEA:24952]
Member: UDP-N-acetylmuramate L-alanyl-gamma-D-glutamyl-meso-2,6-diaminoheptanedioate ligase (EC 6.3.2.45). Genes: mpl (SAMN05216387_10684, A0A1H7N7M1)
  UDP-N-acetyl-alpha-D-muramate + L-alanyl-gamma-D-glutamyl-meso-2,6-diaminopimelate + ATP = UDP-N-acetyl-alpha-D-muramoyl-L-alanyl-gamma-D-glutamyl-meso-2,6-diaminopimelate + ADP + phosphate + H(+) [RHEA:29563]
Other members. Genes: nagZ (SAMN05216387_102113, A0A1H7ICK2)
